KDO(2)-lipid A biosynthesis in Alcanivorax sediminis

Class: Glycolipid biosynthesis. Proteins placed by automatic annotation (unreviewed entries).

Sub-pathway: KDO(2)-lipid A from CMP-3-deoxy-D-manno-octulosonate and lipid IV(A)
Step 3 of 4: Kdo2-lipid IVA acyltransferase (EC 2.3.1.241). Genes: lpxL (GFN93_05545, A0A6N7LU22)
  an alpha-Kdo-(2->4)-alpha-Kdo-(2->6)-lipid IVA + a fatty acyl-[ACP] = an alpha-Kdo-(2->4)-alpha-Kdo-(2->6)-(acyl)-lipid IVA + holo-[ACP] [RHEA:69396]

Not placed at a step:
Other members. Genes: acpP (GFN93_13450, A0A6N7LYQ9)
